A KEGG organism pathway
Organism: Culex quinquefasciatus (southern house mosquito) (Eukaryotes > Animals > Insects > Diptera)
The steps and any description are KEGG's general ones. This genome's genes are matched to them by orthology.

[Reaction sequence 1]
Step 1: GTP => Formamidopyrimidine nucleoside triphosphate. GTP + H2O <=> Formamidopyrimidine nucleoside triphosphate (R00428, EC 3.5.4.16). Catalysed by GTP cyclohydrolase IA: CpipJ_CPIJ014857.
Step 2: Formamidopyrimidine nucleoside triphosphate => 2,5-Diaminopyrimidine nucleoside triphosphate. Formamidopyrimidine nucleoside triphosphate + H2O <=> 2,5-Diaminopyrimidine nucleoside triphosphate + Formate (R05046, EC 3.5.4.16). Catalysed by GTP cyclohydrolase IA: CpipJ_CPIJ014857.
Step 3: 2,5-Diaminopyrimidine nucleoside triphosphate <=> 2,5-Diamino-6-(5'-triphosphoryl-3',4'-trihydroxy-2'-oxopentyl)-amino-4-oxopyrimidine (R05048, EC 3.5.4.16). Catalysed by GTP cyclohydrolase IA: CpipJ_CPIJ014857.
Step 4: 2,5-Diamino-6-(5'-triphosphoryl-3',4'-trihydroxy-2'-oxopentyl)-amino-4-oxopyrimidine => 7,8-Dihydroneopterin 3'-triphosphate. 7,8-Dihydroneopterin 3'-triphosphate + H2O <=> 2,5-Diamino-6-(5'-triphosphoryl-3',4'-trihydroxy-2'-oxopentyl)-amino-4-oxopyrimidine (R04639, EC 3.5.4.16). Catalysed by GTP cyclohydrolase IA: CpipJ_CPIJ014857.
Step 5: 7,8-Dihydroneopterin 3'-triphosphate => 6-Pyruvoyltetrahydropterin. 7,8-Dihydroneopterin 3'-triphosphate <=> 6-Pyruvoyltetrahydropterin + Triphosphate (R04286, EC 4.2.3.12). Catalysed by 6-pyruvoyltetrahydropterin/6-carboxytetrahydropterin synthase: CpipJ_CPIJ000863.
Step 6: 6-Pyruvoyltetrahydropterin => Tetrahydrobiopterin. Tetrahydrobiopterin + 2 NADP+ <=> 6-Pyruvoyltetrahydropterin + 2 NADPH + 2 H+ (R08208, EC 1.1.1.153). Catalysed by sepiapterin reductase: CpipJ_CPIJ000511.

[Reaction sequence 2]
Step 1: GTP => (8S)-3',8-Cyclo-7,8-dihydroguanosine 5'-triphosphate. GTP + S-Adenosyl-L-methionine + Reduced acceptor <=> (8S)-3',8-Cyclo-7,8-dihydroguanosine 5'-triphosphate + 5'-Deoxyadenosine + L-Methionine + Acceptor (R09394, EC 4.1.99.22). Catalysed by GTP 3',8-cyclase / cyclic pyranopterin monophosphate synthase: CpipJ_CPIJ006606.
Step 2: (8S)-3',8-Cyclo-7,8-dihydroguanosine 5'-triphosphate => Precursor Z. (8S)-3',8-Cyclo-7,8-dihydroguanosine 5'-triphosphate + H2O <=> Precursor Z + Diphosphate (R11372, EC 4.6.1.17). Catalysed by GTP 3',8-cyclase / cyclic pyranopterin monophosphate synthase: CpipJ_CPIJ006606.
Step 3: Precursor Z => Molybdopterin. Precursor Z + 2 Thiocarboxy-[sulfur-carrier protein] <=> Molybdopterin + 2 Sulfur-carrier protein (R09395, EC 2.8.1.12). Catalysed by molybdopterin synthase catalytic subunit: CpipJ_CPIJ013435.
Step 4: Molybdopterin => Adenylated molybdopterin. ATP + Molybdopterin <=> Diphosphate + Adenylated molybdopterin (R09726, EC 2.7.7.75). Catalysed by gephyrin: CpipJ_CPIJ004319.
Step 5: Adenylated molybdopterin => Molybdoenzyme molybdenum cofactor. Adenylated molybdopterin + Molybdate <=> Molybdoenzyme molybdenum cofactor + AMP + H2O (R09735, EC 2.10.1.1). Catalysed by gephyrin: CpipJ_CPIJ004319.

[Reaction sequence 3 (genes listed for only part of it)]
Step 1: GTP => Formamidopyrimidine nucleoside triphosphate. Reaction R00428 (CpipJ_CPIJ014857), as in step 1 of reaction sequence 1.
Step 2: Formamidopyrimidine nucleoside triphosphate => 2,5-Diaminopyrimidine nucleoside triphosphate. Reaction R05046 (CpipJ_CPIJ014857), as in step 2 of reaction sequence 1.
Step 3: 2,5-Diaminopyrimidine nucleoside triphosphate => 2,5-Diamino-6-(5'-triphosphoryl-3',4'-trihydroxy-2'-oxopentyl)-amino-4-oxopyrimidine. Reaction R05048 (CpipJ_CPIJ014857), as in step 3 of reaction sequence 1.
Step 4: 2,5-Diamino-6-(5'-triphosphoryl-3',4'-trihydroxy-2'-oxopentyl)-amino-4-oxopyrimidine => 7,8-Dihydroneopterin 3'-triphosphate. Reaction R04639 (CpipJ_CPIJ014857), as in step 4 of reaction sequence 1.
Step 5: 7,8-Dihydroneopterin 3'-triphosphate => Dihydroneopterin phosphate. Reaction R04638. No gene is listed for this step.
Step 6: Dihydroneopterin phosphate => 7,8-Dihydroneopterin. Reaction R04621. No gene is listed for this step.
* Alternative to steps 5-6: 7,8-Dihydroneopterin 3'-triphosphate => 7,8-Dihydroneopterin. 7,8-Dihydroneopterin 3'-triphosphate + 3 H2O <=> 7,8-Dihydroneopterin + 3 Orthophosphate (R04620, EC 3.1.3.1). Catalysed by alkaline phosphatase: CpipJ_CPIJ001262, CpipJ_CPIJ001263, CpipJ_CPIJ001264, CpipJ_CPIJ001265, CpipJ_CPIJ002095, CpipJ_CPIJ007291, CpipJ_CPIJ015241, CpipJ_CPIJ018121.
Step 7: 7,8-Dihydroneopterin => 6-(Hydroxymethyl)-7,8-dihydropterin. Reaction R03504. No gene is listed for this step.
Step 8: 6-(Hydroxymethyl)-7,8-dihydropterin => 6-Hydroxymethyl-7,8-dihydropterin diphosphate. Reaction R03503. No gene is listed for this step.
Step 9: From the product of step 7: 6-(Hydroxymethyl)-7,8-dihydropterin => Dihydropteroate. Reaction R03066. No gene is listed for this step.
Step 10: From the product of step 8: 6-Hydroxymethyl-7,8-dihydropterin diphosphate => Dihydropteroate. Reaction R03067. No gene is listed for this step.
Step 11: Dihydropteroate => Dihydrofolate. ATP + Dihydropteroate + L-Glutamate <=> ADP + Orthophosphate + Dihydrofolate (R02237, EC 6.3.2.17). Catalysed by folylpolyglutamate synthase: CpipJ_CPIJ008043.
Step 12: Dihydrofolate <=> Tetrahydrofolate. Tetrahydrofolate + NAD+ <=> Dihydrofolate + NADH + H+ (R00936, EC 1.5.1.3). Catalysed by dihydrofolate reductase: CpipJ_CPIJ013529, CpipJ_CPIJ014417. Alternatively: Tetrahydrofolate + NADP+ <=> Dihydrofolate + NADPH + H+ (R00939, EC 1.5.1.3). Catalysed by dihydrofolate reductase: CpipJ_CPIJ013529, CpipJ_CPIJ014417.

[Further reactions]
* 7,8-Dihydroneopterin 3'-triphosphate => 6-Carboxy-5,6,7,8-tetrahydropterin. 7,8-Dihydroneopterin 3'-triphosphate + H2O <=> 6-Carboxy-5,6,7,8-tetrahydropterin + Acetaldehyde + Triphosphate (R09959, EC 4.1.2.50). Catalysed by 6-pyruvoyltetrahydropterin/6-carboxytetrahydropterin synthase: CpipJ_CPIJ000863.
* Dihydrofolate <=> Folate. Dihydrofolate + NAD+ <=> Folate + NADH + H+ (R02235, EC 1.5.1.3). Catalysed by dihydrofolate reductase: CpipJ_CPIJ013529, CpipJ_CPIJ014417.
* Folate => Tetrahydrofolate. Tetrahydrofolate + 2 NAD+ <=> Folate + 2 NADH + 2 H+ (R00937, EC 1.5.1.3). Catalysed by dihydrofolate reductase: CpipJ_CPIJ013529, CpipJ_CPIJ014417.
* Tetrahydrofolate <=> THF-L-glutamate. ATP + Tetrahydrofolate + L-Glutamate <=> ADP + Orthophosphate + THF-L-glutamate (R00942, EC 6.3.2.17). Catalysed by folylpolyglutamate synthase: CpipJ_CPIJ008043.
* Folate => Tetrahydrofolate. Tetrahydrofolate + 2 NADP+ <=> Folate + 2 NADPH + 2 H+ (R00940, EC 1.5.1.3). Catalysed by dihydrofolate reductase: CpipJ_CPIJ013529, CpipJ_CPIJ014417.
* Dihydrofolate <=> Folate. Dihydrofolate + NADP+ <=> Folate + NADPH + H+ (R02236, EC 1.5.1.3). Catalysed by dihydrofolate reductase: CpipJ_CPIJ013529, CpipJ_CPIJ014417.
* 6-Pyruvoyltetrahydropterin => 6-Lactoyl-5,6,7,8-tetrahydropterin. 6-Lactoyl-5,6,7,8-tetrahydropterin + NADP+ <=> 6-Pyruvoyltetrahydropterin + NADPH + H+ (R04285, EC 1.1.1.21). Catalysed by aldehyde reductase: CpipJ_CPIJ003374, CpipJ_CPIJ003391, CpipJ_CPIJ003392, CpipJ_CPIJ003393, CpipJ_CPIJ003394, CpipJ_CPIJ003395, CpipJ_CPIJ003396, CpipJ_CPIJ003397, CpipJ_CPIJ007370.
* 6-Lactoyl-5,6,7,8-tetrahydropterin => Tetrahydrobiopterin. Tetrahydrobiopterin + NADP+ <=> 6-Lactoyl-5,6,7,8-tetrahydropterin + NADPH + H+ (R01813, EC 1.1.1.153). Catalysed by sepiapterin reductase: CpipJ_CPIJ000511.
* Tetrahydrobiopterin => 4a-Hydroxytetrahydrobiopterin. L-Phenylalanine + Tetrahydrobiopterin + Oxygen <=> L-Tyrosine + 4a-Hydroxytetrahydrobiopterin (R07211, EC 1.14.16.1). Catalysed by phenylalanine-4-hydroxylase: CpipJ_CPIJ002148, CpipJ_CPIJ002149.
* 4a-Hydroxytetrahydrobiopterin => Dihydrobiopterin. 4a-Hydroxytetrahydrobiopterin <=> Dihydrobiopterin + H2O (R04734, EC 4.2.1.96). Catalysed by 4a-hydroxytetrahydrobiopterin dehydratase: CpipJ_CPIJ006712.
* Dihydrobiopterin <=> Tetrahydrobiopterin. Dihydrobiopterin + NADH + H+ <=> Tetrahydrobiopterin + NAD+ (R01793, EC 1.5.1.34). Catalysed by dihydropteridine reductase: CpipJ_CPIJ019137.
* Tetrahydrobiopterin => 4a-Hydroxytetrahydrobiopterin. L-Tyrosine + Tetrahydrobiopterin + Oxygen <=> 3,4-Dihydroxy-L-phenylalanine + 4a-Hydroxytetrahydrobiopterin (R07212, EC 1.14.16.2). Catalysed by tyrosine 3-monooxygenase: CpipJ_CPIJ014156.
* Tetrahydrobiopterin => 4a-Hydroxytetrahydrobiopterin. L-Tryptophan + Tetrahydrobiopterin + Oxygen <=> 5-Hydroxy-L-tryptophan + 4a-Hydroxytetrahydrobiopterin (R07213, EC 1.14.16.4). Catalysed by tryptophan 5-monooxygenase: CpipJ_CPIJ019741.
* Dihydrobiopterin <=> Tetrahydrobiopterin. Dihydrobiopterin + NADPH + H+ <=> Tetrahydrobiopterin + NADP+ (R01794, EC 1.5.1.34). Catalysed by dihydropteridine reductase: CpipJ_CPIJ019137.
* 7,8-Dihydrobiopterin => Tetrahydrobiopterin. Tetrahydrobiopterin + NADP+ <=> 7,8-Dihydrobiopterin + NADPH + H+ (R11765, EC 1.5.1.3). Catalysed by dihydrofolate reductase: CpipJ_CPIJ013529, CpipJ_CPIJ014417.
* Sepiapterin => 7,8-Dihydrobiopterin. 7,8-Dihydrobiopterin + NADP+ <=> Sepiapterin + NADPH + H+ (R02975, EC 1.1.1.153). Catalysed by sepiapterin reductase: CpipJ_CPIJ000511.
* 6-Pyruvoyltetrahydropterin => 6-(1'-Hydroxy-2'-oxopropyl)-tetrahydropterin. 6-(1'-Hydroxy-2'-oxopropyl)-tetrahydropterin + NADP+ <=> 6-Pyruvoyltetrahydropterin + NADPH + H+ (R11763, EC 1.1.1.153). Catalysed by sepiapterin reductase: CpipJ_CPIJ000511.
* 6-(1'-Hydroxy-2'-oxopropyl)-tetrahydropterin => Tetrahydrobiopterin. Tetrahydrobiopterin + NADP+ <=> 6-(1'-Hydroxy-2'-oxopropyl)-tetrahydropterin + NADPH + H+ (R11764, EC 1.1.1.21). Catalysed by aldehyde reductase: CpipJ_CPIJ003374, CpipJ_CPIJ003391, CpipJ_CPIJ003392, CpipJ_CPIJ003393, CpipJ_CPIJ003394, CpipJ_CPIJ003395, CpipJ_CPIJ003396, CpipJ_CPIJ003397, CpipJ_CPIJ007370.
* Molybdoenzyme molybdenum cofactor => Thio-molybdenum cofactor. Molybdoenzyme molybdenum cofactor + L-Cysteine + Reduced acceptor + H+ <=> Thio-molybdenum cofactor + L-Alanine + H2O + Acceptor (R11583, EC 2.8.1.9). Catalysed by molybdenum cofactor sulfurtransferase: CpipJ_CPIJ009938, CpipJ_CPIJ009941.
* THF-polyglutamate <=> THF-polyglutamate. ATP + THF-polyglutamate(n) + L-Glutamate <=> ADP + Orthophosphate + THF-polyglutamate(n+1) (R04241, EC 6.3.2.17). Catalysed by folylpolyglutamate synthase: CpipJ_CPIJ008043.
* THF-polyglutamate => Tetrahydrofolate. THF-polyglutamate + (n-1) H2O <=> Tetrahydrofolate + (n-1) L-Glutamate (R04242, EC 3.4.19.9). Catalysed by gamma-glutamyl hydrolase: CpipJ_CPIJ006930.

[Compounds on the reference map, across all species]
GTP; Tetrahydrofolate; 5-Phospho-alpha-D-ribose 1-diphosphate; 4-Hydroxybenzoate; Chorismate; Glycolaldehyde; Dihydrobiopterin; Tetrahydrobiopterin; Dihydrofolate; Folate; 4-Aminobenzoate; Sepiapterin; Dihydropteroate; 5,6,7,8-Tetrahydromethanopterin; 6-(Hydroxymethyl)-7,8-dihydropterin; 2,5-Diamino-6-(5-phospho-D-ribosylamino)pyrimidin-4(3H)-one; Pyrimidodiazepine; 7,8-Dihydrobiopterin; THF-polyglutamate; 6-Pyruvoyltetrahydropterin; 6-Lactoyl-5,6,7,8-tetrahydropterin; 6-Hydroxymethyl-7,8-dihydropterin diphosphate; 7,8-Dihydroneopterin; 7,8-Dihydroneopterin 3'-triphosphate; Formamidopyrimidine nucleoside triphosphate; 2,5-Diaminopyrimidine nucleoside triphosphate; Molybdopterin; Dihydroneopterin phosphate; Neopterin; 7,8-Dihydromethanopterin; 2,5-Diamino-6-(5'-triphosphoryl-3',4'-trihydroxy-2'-oxopentyl)-amino-4-oxopyrimidine; Biopterin; THF-L-glutamate; 4-Amino-4-deoxychorismate; 4a-Hydroxytetrahydrobiopterin; 7-Cyano-7-carbaguanine; 7-Aminomethyl-7-carbaguanine; Molybdoenzyme molybdenum cofactor; Precursor Z; Tetrahydrosarcinapterin; Adenylated molybdopterin; Guanylyl molybdenum cofactor; 6-Carboxy-5,6,7,8-tetrahydropterin; 7-Carboxy-7-carbaguanine; L-threo-Tetrahydrobiopterin; 4-(beta-D-Ribofuranosyl)aniline 5'-phosphate; N-[(7,8-Dihydropterin-6-yl)methyl]-4-(beta-D-ribofuranosyl)aniline 5'-phosphate; 7,8-Dihydroneopterin 2'-phosphate; 7,8-Dihydroneopterin 2',3'-cyclic phosphate; 5,6,7,8-Tetrahydromonapterin; 7,8-Dihydromonapterin; 7,8-Dihydroxanthopterin; 7,8-Dihydromonapterin 3'-triphosphate; 4-(beta-D-Ribofuranosyl)phenol 5'-phosphate; (8S)-3',8-Cyclo-7,8-dihydroguanosine 5'-triphosphate; Cytidylyl molybdenum cofactor; Thio-molybdenum cofactor; 6-(1'-Hydroxy-2'-oxopropyl)-tetrahydropterin

This pathway is Folate biosynthesis - Culex quinquefasciatus (southern house mosquito).
KEGG pathway cqu00790
Class: Metabolism > Metabolism of cofactors and vitamins

[Modules complete in this genome]
* Tetrahydrobiopterin biosynthesis, GTP => BH4 (M00842)
* Molybdenum cofactor biosynthesis, GTP => molybdenum cofactor (M00880)

[Related pathways]
* Purine metabolism; Phenylalanine, tyrosine and tryptophan biosynthesis; One carbon pool by folate
